Methane metabolism - Vibrio qinghaiensis
KEGG pathway vqi00680
Organism: Vibrio qinghaiensis (Prokaryotes > Bacteria > other Gammaproteobacteria > Vibrio)
Derived from the reference map by orthology, which does not show that the pathway is active here.
Class: Metabolism > Energy metabolism

Methane is metabolized principally by methanotrophs and methanogens in the global carbon cycle. Methanotrophs consume methane as the only source of carbon, while methanogens produce methane as a metabolic byproduct. Methylotrophs, which are microorganisms that can obtain energy for growth by oxidizing one-carbon compounds, such as methanol and methane, are situated between methanotrophs and methanogens. Methanogens can obtain energy for growth by converting a limited number of substrates to methane under anaerobic conditions. Three types of methanogenic pathways are known: CO2 to methane, methanol to methane, and acetate to methane. Methanogens use 2-mercaptoethanesulfonate (CoM; coenzyme M) as the terminal methyl carrier in methanogenesis and have four enzymes for CoM biosynthesis. Coenzyme B-Coenzyme M heterodisulfide reductase (Hdr), requiring for the final reaction steps of methanogenic pathway, is divided into two types: cytoplasmic HdrABC in most methanogens and membrane-bound HdrED in Methanosarcina species. In methanotrophs and methyltrophs methane is oxidized to form formaldehyde, which is at the diverging point for further oxidation to CO2 for energy source and assimilation for biosynthesis. There are three pathways that convert formaldehyde to C2 or C3 compounds: serine pathway, ribulose monophosphate pathway, and xylulose monophosphate pathway. The first two pathways are found in prokaryotes and the third is found in yeast. As a special case of methylotrophs, various amines can be used as carbon sources in trimethylamine metabolism.

Formaldehyde assimilation, serine pathway (module M00346, partly present):
Step 1: Glycine => L-Serine. 5,10-Methylenetetrahydrofolate + Glycine + H2O <=> Tetrahydrofolate + L-Serine (R00945, EC 2.1.2.1). Catalysed by glycine hydroxymethyltransferase: glyA (CCZ37_03970), glyA (CCZ37_17805).
Step 2: L-Serine => Hydroxypyruvate. L-Serine + Glyoxylate <=> Hydroxypyruvate + Glycine (R00588, EC 2.6.1.45). Catalysed by alanine-glyoxylate transaminase / serine-glyoxylate transaminase / serine-pyruvate transaminase: CCZ37_01435.
Step 3: Hydroxypyruvate => D-Glycerate. Reaction R01388. No gene is listed for this step.
Step 4: D-Glycerate => 2-Phospho-D-glycerate. Reaction R08572. No gene is listed for this step.
Step 5: 2-Phospho-D-glycerate <=> Phosphoenolpyruvate. 2-Phospho-D-glycerate <=> Phosphoenolpyruvate + H2O (R00658, EC 4.2.1.11). Catalysed by enolase 1/2/3: CCZ37_10725.
Step 6: Phosphoenolpyruvate => Oxaloacetate. Orthophosphate + Oxaloacetate <=> H2O + Phosphoenolpyruvate + CO2 (R00345, EC 4.1.1.31). Catalysed by phosphoenolpyruvate carboxylase: CCZ37_11770.
Step 7: Oxaloacetate => (S)-Malate. (S)-Malate + NAD+ <=> Oxaloacetate + NADH + H+ (R00342, EC 1.1.1.37). Catalysed by malate dehydrogenase: CCZ37_01650.
Step 8: (S)-Malate => L-Malyl-CoA. Reaction R01256. No gene is listed for this step.
Step 9: L-Malyl-CoA => Glyoxylate. Reaction R00473. No gene is listed for this step.
Step 10: Glyoxylate => Glycine. Reaction R00588 (CCZ37_01435), as in step 2 of module M00346.

Formaldehyde assimilation, xylulose monophosphate pathway (module M00344, partly present):
Step 1: Formaldehyde => Glycerone. Reaction R01440. No gene is listed for this step.
Step 2: Glycerone => Glycerone phosphate. Reaction R01011. No gene is listed for this step.
Step 3: Glycerone phosphate <=> D-Fructose 1,6-bisphosphate. D-Fructose 1,6-bisphosphate <=> Glycerone phosphate + D-Glyceraldehyde 3-phosphate (R01068, EC 4.1.2.13). Catalysed by fructose-bisphosphate aldolase, class II: CCZ37_01955.
Step 4: D-Fructose 1,6-bisphosphate => D-Fructose 6-phosphate. D-Fructose 1,6-bisphosphate + H2O <=> D-Fructose 6-phosphate + Orthophosphate (R00762, EC 3.1.3.11). Catalysed by fructose-1,6-bisphosphatase II: glpX (CCZ37_11955); fructose-1,6-bisphosphatase I: CCZ37_11230.

Further reactions:
  (2R)-3-Sulfolactate => 3-Sulfopyruvate. (2R)-3-Sulfolactate + NAD+ <=> 3-Sulfopyruvate + NADH + H+ (R07136, EC 1.1.1.37). Catalysed by malate dehydrogenase: CCZ37_01650.
  D-Fructose 6-phosphate => D-Fructose 1,6-bisphosphate. ATP + D-Fructose 6-phosphate <=> ADP + D-Fructose 1,6-bisphosphate (R00756, EC 2.7.1.11). Catalysed by 6-phosphofructokinase 1: pfkA (CCZ37_11960).
  L-Serine => 5,10-Methylenetetrahydromethanopterin. L-Serine + 5,6,7,8-Tetrahydromethanopterin <=> 5,10-Methylenetetrahydromethanopterin + Glycine + H2O (R09099, EC 2.1.2.1). Catalysed by glycine hydroxymethyltransferase: glyA.
  Trimethylamine N-oxide => Trimethylamine. Trimethylamine + 2 Ferricytochrome c + H2O <=> Trimethylamine N-oxide + 2 Ferrocytochrome c + 2 H+ (R02560, EC 1.7.2.3). Catalysed by trimethylamine-N-oxide reductase (cytochrome c): torA (CCZ37_05590).

Other genes on the map:
  torC (CCZ37_05585): pentaheme c-type cytochrome TorC [K03532]
  CCZ37_07530: molecular chaperone TorD [K03533]
  CCZ37_06745: cytochrome

Modules complete in this genome:
  Serine biosynthesis, glycerate-3P => serine (M00020)
